Cationic antimicrobial peptide (CAMP) resistance - Parabacteroides johnsonii
KEGG pathway pjo01503
Organism: Parabacteroides johnsonii (Prokaryotes > Bacteria > Bacteroidota > Parabacteroides)
Derived from the reference map by orthology, which does not show that the pathway is active here.
Class: Human Diseases > Drug resistance: antimicrobial

Cationic antimicrobial peptides (CAMPs) play an important role in host defense against microbial infection and are key components of the innate immune response. These are found among all classes of life ranging from prokaryotes to humans. In addition to the natural peptides, thousands of synthetic variants have been produced. CAMPs weaken the integrity of the bacterial inner and outer membranes and subsequently kill bacterial cells. On the other hand, bacteria have developed a number of mechanisms against CAMPs. These resistance mechanisms include decreased affinity to CAMPs by substitution of anionic cell surface constituents with cationic molecules; biosynthesis and crosslinking of cell envelope components; external trapping mechanisms that bind or neutralize the CAMPs by direct secretion of proteins, or the release of CAMPs binding molecules from the host cell surface; membrane efflux pumps; and production of peptidases.

## Interactions and regulation (reference wiring, genes placed by orthology)
* LK449_02125 [acrA] group (LK449_02125 [acrA], LK449_04010 [acrA], LK449_04125 [acrA], LK449_05510 [acrA], LK449_06085 [acrA], LK449_06165 [acrA], LK449_10725 [acrA], LK449_11530 [acrA], LK449_15665 [acrA], LK449_16720 [acrA], LK449_18485 [acrA]) binds LK449_02130 [acrB] group (LK449_02130 [acrB], LK449_04015 [acrB], LK449_04130 [acrB], LK449_05515 [acrB], LK449_06080 [acrB], LK449_06170 [acrB], LK449_10730 [acrB], LK449_11525 [acrB], LK449_15670 [acrB], LK449_16725 [acrB], LK449_18480 [acrB]).
* The complex of LK449_02125 [acrA] group + LK449_02130 [acrB] group binds LK449_00750 [tolC] group (LK449_00750 [tolC], LK449_03295 [tolC], LK449_03860 [tolC], LK449_05270 [tolC], LK449_08135 [tolC], LK449_09985 [tolC], LK449_10720 [tolC], LK449_15675 [tolC], LK449_16715 [tolC], LK449_17560 [tolC], LK449_18475 [tolC], LK449_18775 [tolC]).
* lpxA activates KDO2-lipid A.

## Genes
* LK449_01030: N-acetylmuramoyl-L-alanine amidase [K01448; EC 3.5.1.28]
* LK449_07705: N-acetylmuramoyl-L-alanine amidase [K01448; EC 3.5.1.28]
* LK449_02125: efflux RND transporter periplasmic adaptor subunit [K03585]
* LK449_04010: efflux RND transporter periplasmic adaptor subunit [K03585]
* LK449_04125: efflux RND transporter periplasmic adaptor subunit [K03585]
* LK449_05510: efflux RND transporter periplasmic adaptor subunit [K03585]
* LK449_06085: efflux RND transporter periplasmic adaptor subunit [K03585]
* LK449_06165: efflux RND transporter periplasmic adaptor subunit [K03585]
* LK449_10725: efflux RND transporter periplasmic adaptor subunit [K03585]
* LK449_11530: efflux RND transporter periplasmic adaptor subunit [K03585]
* LK449_15665: efflux RND transporter periplasmic adaptor subunit [K03585]
* LK449_16720: efflux RND transporter periplasmic adaptor subunit [K03585]
* LK449_18485: efflux RND transporter periplasmic adaptor subunit [K03585]
* LK449_02130: efflux RND transporter permease subunit [K18138]
* LK449_04015: multidrug efflux RND transporter permease subunit [K18138]
* LK449_04130: efflux RND transporter permease subunit [K18138]
* LK449_05515: efflux RND transporter permease subunit [K18138]
* LK449_06080: efflux RND transporter permease subunit [K18138]
* LK449_06170: efflux RND transporter permease subunit [K18138]
* LK449_10730: efflux RND transporter permease subunit [K18138]
* LK449_11525: efflux RND transporter permease subunit [K18138]
* LK449_15670: efflux RND transporter permease subunit [K18138]
* LK449_16725: efflux RND transporter permease subunit [K18138]
* LK449_18480: efflux RND transporter permease subunit [K18138]
* LK449_00750: TolC family protein [K12340]
* LK449_03295: TolC family protein [K12340]
* LK449_03860: TolC family protein [K12340]
* LK449_05270: TolC family protein [K12340]
* LK449_08135: TolC family protein [K12340]
* LK449_09985: TolC family protein [K12340]
* LK449_10720: TolC family protein [K12340]
* LK449_15675: TolC family protein [K12340]
* LK449_16715: TolC family protein [K12340]
* LK449_17560: TolC family protein [K12340]
* LK449_18475: TolC family protein [K12340]
* LK449_18775: TolC family protein [K12340]
* lpxA (LK449_02770): acyl-ACP--UDP-N-acetylglucosamine O-acyltransferase [K00677; EC 2.3.1.129]
